Glycogen metabolism in Onchocerca flexuosa

Class: Glycan biosynthesis. Proteins placed by automatic annotation (unreviewed entries).

Other members. Genes: OFLC_LOCUS1489 (A0A183H1X9), OFLC_LOCUS3066 (A0A183H6F1), OFLC_LOCUS7072 (A0A183HHW1), OFLC_LOCUS9087 (A0A183HNM5), OFLC_LOCUS10174 (A0A183HRR6), OFLC_LOCUS15752 (A0A183I7P0), X798_02534 (A0A238C0H4), OFLC_LOCUS14795 (A0A3P8B9C4)
